Transport, Inner Membrane in Thermithiobacillus tepidarius DSM 3134
Subsystem of EMBL GEMs Thermithiobacillus tepidarius DSM 3134, a genome-scale metabolic model of Thermithiobacillus tepidarius DSM 3134. It holds 77 reactions and 30 genes.
The model file names no subsystems; reactions are grouped by the subsystem or pathway that their identifiers have in BiGG, VMH, KEGG or MetaCyc, so a group may be only a fragment of its pathway.

1. 1,2 diacylglycerol transport via flipping (periplasm to cytoplasm, n-C16:1)
   1,2-Diacyl-sn-glycerol (dihexadec-9-enoyl, n-C16:1) [periplasm] -> 1,2-Diacyl-sn-glycerol (dihexadec-9-enoyl, n-C16:1) [cytosol]

2. 1,2 diacylglycerol transport via flipping (periplasm to cytoplasm, n-C18:1)
   1,2-Diacyl-sn-glycerol (dioctadec-11-enoyl, n-C18:1) [periplasm] -> 1,2-Diacyl-sn-glycerol (dioctadec-11-enoyl, n-C18:1) [cytosol]

3. 2-Acyl-sn-glycero-3-phosphoglycerol (n-C18:0) transporter via facilitated diffusion (periplasm)
   2-Acyl-sn-glycero-3-phosphoglycerol (n-C18:0) [periplasm] -> 2-Acyl-sn-glycero-3-phosphoglycerol (n-C18:0) [cytosol]

4. 3OXOADPt LPAREN pp RPAREN
   H+ [periplasm] + 3-Oxoadipate [periplasm] <-> H+ [cytosol] + 3-Oxoadipate [cytosol]

5. D-alanyl-D-alanine (DalaDala) transport via ABC system (periplasm)
   ATP [cytosol] + H2O [cytosol] + D-Alanyl-D-alanine [periplasm] -> ADP [cytosol] + D-Alanyl-D-alanine [cytosol] + H+ [cytosol] + Phosphate [cytosol]
   Genes: (WP_028988841.1 and WP_028988842.1 and WP_028988843.1 and WP_028988925.1 and WP_081662539.1) or (WP_028988841.1 and WP_028988843.1 and WP_028988925.1 and WP_028990526.1 and WP_081662539.1)

6. Aerobactin transport via ABC system (periplasm)
   ATP [cytosol] + H2O [cytosol] + Aerobactin [periplasm] -> ADP [cytosol] + Aerobactin [cytosol] + H+ [cytosol] + Phosphate [cytosol]

7. Arsenite efflux via ATP hydrolysis (periplasm), EC 3.6.3.16
   Arsenite [cytosol] + ATP [cytosol] + H2O [cytosol] -> ADP [cytosol] + H+ [cytosol] + Phosphate [cytosol] + Arsenite [periplasm]
   Genes: WP_028989834.1

8. Arsenate reversible transport via symport (periplasm)
   H+ [periplasm] + Arsenate [periplasm] <-> Arsenate [cytosol] + H+ [cytosol]

9. L-aspartate transport in via proton symport (periplasm)
   L-Aspartate [periplasm] + H+ [periplasm] -> L-Aspartate [cytosol] + H+ [cytosol]
   Genes: WP_028989531.1

10. Calcium transport via ABC system (periplasm), EC 3.6.3.8
   ATP [cytosol] + H2O [cytosol] + Calcium [periplasm] -> ADP [cytosol] + Calcium [cytosol] + H+ [cytosol] + Phosphate [cytosol]
   Genes: WP_051180714.1

11. L-Cysteinylglycine (Cys-Gly) transport via ABC system (periplasm)
   ATP [cytosol] + H2O [cytosol] + Cys-Gly [periplasm] -> ADP [cytosol] + Cys-Gly [cytosol] + H+ [cytosol] + Phosphate [cytosol]
   Genes: (WP_028988841.1 and WP_028988842.1 and WP_028988843.1 and WP_028988925.1 and WP_081662539.1) or (WP_028988841.1 and WP_028988843.1 and WP_028988925.1 and WP_028990526.1 and WP_081662539.1)

12. CO2 transporter via diffusion (periplasm)
   CO2 [periplasm] <-> CO2 [cytosol]
   Genes: none (spontaneous)

13. D-alanine transport in via proton symport (periplasm)
   D-Alanine [periplasm] + H+ [periplasm] -> D-Alanine [cytosol] + H+ [cytosol]

14. Ethanol reversible transport via diffusion (periplasm)
   Ethanol [periplasm] <-> Ethanol [cytosol]
   Genes: none (spontaneous)

15. Iron (III) transport via ABC system (GTP) (periplasm)
   GTP [cytosol] + H2O [cytosol] + Fe3+ [periplasm] -> Fe3+ [cytosol] + GDP [cytosol] + H+ [cytosol] + Phosphate [cytosol]
   Genes: WP_028988658.1

16. Enterochelin transport2 via ABC system periplasm
   ATP [cytosol] + Enterochelin [cytosol] + H2O [cytosol] -> ADP [cytosol] + H+ [cytosol] + Phosphate [cytosol] + Enterochelin [periplasm]

17. Ferrioxamine E fe transport via ABC system periplasm
   ATP [cytosol] + H2O [cytosol] + Ferrioxamine-E-fe [periplasm] -> ADP [cytosol] + H+ [cytosol] + Phosphate [cytosol] + Ferrioxamine-E-fe [cytosol]

18. Ferrioxamine E facilitated transport periplasm
   Ferrioxamine-E [periplasm] <-> Ferrioxamine-E [cytosol]

19. D-galactonate transport via proton symport (periplasm)
   D-Galactonate [periplasm] + H+ [periplasm] -> D-Galactonate [cytosol] + H+ [cytosol]
   Genes: WP_051180751.1

20. D-galactose transport in via proton symport (periplasm)
   D-Galactose [periplasm] + H+ [periplasm] -> D-Galactose [cytosol] + H+ [cytosol]

21. D-gluconate transport via proton symport, reversible (periplasm)
   D-Gluconate [periplasm] + H+ [periplasm] <-> D-Gluconate [cytosol] + H+ [cytosol]

22. L-glutamate transport via proton symport, reversible (periplasm)
   L-Glutamate [periplasm] + H+ [periplasm] <-> L-Glutamate [cytosol] + H+ [cytosol]
   Genes: WP_028989531.1

23. Glycerol-3-phosphate : phosphate antiporter (periplasm)
   Phosphate [cytosol] + Glycerol 3-phosphate [periplasm] -> Glycerol 3-phosphate [cytosol] + Phosphate [periplasm]

24. Guanine transport via diffusion (periplasm)
   Guanine [periplasm] <-> Guanine [cytosol]

25. H2O transport via diffusion (periplasm)
   H2O [periplasm] <-> H2O [cytosol]
   Genes: none (spontaneous)

26. H2s transport (periplasm)
   Hydrogen sulfide [cytosol] -> Hydrogen sulfide [periplasm]
   Genes: none (spontaneous)

27. Hydrogen transport diffusion (periplasm)
   H2 [periplasm] <-> H2 [cytosol]
   Genes: none (spontaneous)

28. KDO(2)-lipid IV A transport via ABC system (periplasm)
   ATP [cytosol] + H2O [cytosol] + KDO(2)-lipid IV(A) [cytosol] -> ADP [cytosol] + H+ [cytosol] + Phosphate [cytosol] + KDO(2)-lipid IV(A) [periplasm]
   Genes: WP_028990590.1

29. Methanol reversible transport via diffusion (periplasm)
   Methanol [periplasm] <-> Methanol [cytosol]
   Genes: none (spontaneous)

30. Methanesulfonate transport via ABC system (periplasm)
   ATP [cytosol] + H2O [cytosol] + Methanesulfonate [periplasm] -> ADP [cytosol] + H+ [cytosol] + Methanesulfonate [cytosol] + Phosphate [cytosol]

31. Nitrate transport in via proton symport (periplasm)
   H+ [periplasm] + Nitrate [periplasm] -> H+ [cytosol] + Nitrate [cytosol]
   Genes: WP_028989423.1

32. Phosphatidate transport via ABC system (n-C12:0, periplasm)
   ATP [cytosol] + H2O [cytosol] + 1,2-didodecanoyl-sn-glycerol 3-phosphate [cytosol] -> ADP [cytosol] + H+ [cytosol] + Phosphate [cytosol] + 1,2-didodecanoyl-sn-glycerol 3-phosphate [periplasm]
   Genes: WP_028990590.1

33. Phosphatidate transport via ABC system (n-C14:0, periplasm)
   ATP [cytosol] + H2O [cytosol] + 1,2-ditetradecanoyl-sn-glycerol 3-phosphate [cytosol] -> ADP [cytosol] + H+ [cytosol] + Phosphate [cytosol] + 1,2-ditetradecanoyl-sn-glycerol 3-phosphate [periplasm]
   Genes: WP_028990590.1

34. Phosphatidate transport via ABC system (n-C14:1, periplasm)
   ATP [cytosol] + H2O [cytosol] + 1,2-ditetradec-7-enoyl-sn-glycerol 3-phosphate [cytosol] -> ADP [cytosol] + H+ [cytosol] + Phosphate [cytosol] + 1,2-ditetradec-7-enoyl-sn-glycerol 3-phosphate [periplasm]
   Genes: WP_028990590.1

35. Phosphatidate transport via ABC system (n-C16:0, periplasm)
   ATP [cytosol] + H2O [cytosol] + 1,2-dihexadecanoyl-sn-glycerol 3-phosphate [cytosol] -> ADP [cytosol] + H+ [cytosol] + Phosphate [cytosol] + 1,2-dihexadecanoyl-sn-glycerol 3-phosphate [periplasm]
   Genes: WP_028990590.1

36. Phosphatidate transport via ABC system (n-C16:1, periplasm)
   ATP [cytosol] + H2O [cytosol] + 1,2-dihexadec-9-enoyl-sn-glycerol 3-phosphate [cytosol] -> ADP [cytosol] + H+ [cytosol] + Phosphate [cytosol] + 1,2-dihexadec-9-enoyl-sn-glycerol 3-phosphate [periplasm]
   Genes: WP_028990590.1

37. Phosphatidate transport via ABC system (n-C18:0, periplasm)
   ATP [cytosol] + H2O [cytosol] + 1,2-dioctadecanoyl-sn-glycerol 3-phosphate [cytosol] -> ADP [cytosol] + H+ [cytosol] + Phosphate [cytosol] + 1,2-dioctadecanoyl-sn-glycerol 3-phosphate [periplasm]
   Genes: WP_028990590.1

38. Phosphatidate transport via ABC system (n-C18:1, periplasm)
   ATP [cytosol] + H2O [cytosol] + 1,2-dioctadec-11-enoyl-sn-glycerol 3-phosphate [cytosol] -> ADP [cytosol] + H+ [cytosol] + Phosphate [cytosol] + 1,2-dioctadec-11-enoyl-sn-glycerol 3-phosphate [periplasm]
   Genes: WP_028990590.1

39. Phosphatidylethanolamine transport via ABC system (n-C12:0, periplasm)
   ATP [cytosol] + H2O [cytosol] + Phosphatidylethanolamine (didodecanoyl, n-C12:0) [cytosol] -> ADP [cytosol] + H+ [cytosol] + Phosphate [cytosol] + Phosphatidylethanolamine (didodecanoyl, n-C12:0) [periplasm]
   Genes: WP_028990590.1

40. Phosphatidylethanolamine transport via ABC system (n-C14:0, periplasm)
   ATP [cytosol] + H2O [cytosol] + Phosphatidylethanolamine (ditetradecanoyl, n-C14:0) [cytosol] -> ADP [cytosol] + H+ [cytosol] + Phosphate [cytosol] + Phosphatidylethanolamine (ditetradecanoyl, n-C14:0) [periplasm]
   Genes: WP_028990590.1

41. Phosphatidylethanolamine transport via ABC system (n-C14:1, periplasm)
   ATP [cytosol] + H2O [cytosol] + Phosphatidylethanolamine (ditetradec-7-enoyl, n-C14:1) [cytosol] -> ADP [cytosol] + H+ [cytosol] + Phosphate [cytosol] + Phosphatidylethanolamine (ditetradec-7-enoyl, n-C14:1) [periplasm]
   Genes: WP_028990590.1

42. Phosphatidylethanolamine transport via ABC system (n-C16:0, periplasm)
   ATP [cytosol] + H2O [cytosol] + Phosphatidylethanolamine (dihexadecanoyl, n-C16:0) [cytosol] -> ADP [cytosol] + H+ [cytosol] + Phosphate [cytosol] + Phosphatidylethanolamine (dihexadecanoyl, n-C16:0) [periplasm]
   Genes: WP_028990590.1

43. Phosphatidylethanolamine transport via ABC system (n-C16:1, periplasm)
   ATP [cytosol] + H2O [cytosol] + Phosphatidylethanolamine (dihexadec-9enoyl, n-C16:1) [cytosol] -> ADP [cytosol] + H+ [cytosol] + Phosphate [cytosol] + Phosphatidylethanolamine (dihexadec-9enoyl, n-C16:1) [periplasm]
   Genes: WP_028990590.1

44. Phosphatidylethanolamine transport via ABC system (n-C18:0, periplasm)
   ATP [cytosol] + H2O [cytosol] + Phosphatidylethanolamine (dioctadecanoyl, n-C18:0) [cytosol] -> ADP [cytosol] + H+ [cytosol] + Phosphate [cytosol] + Phosphatidylethanolamine (dioctadecanoyl, n-C18:0) [periplasm]
   Genes: WP_028990590.1

45. Phosphatidylethanolamine transport via ABC system (n-C18:1, periplasm)
   ATP [cytosol] + H2O [cytosol] + Phosphatidylethanolamine (dioctadec-11-enoyl, n-C18:1) [cytosol] -> ADP [cytosol] + H+ [cytosol] + Phosphate [cytosol] + Phosphatidylethanolamine (dioctadec-11-enoyl, n-C18:1) [periplasm]
   Genes: WP_028990590.1

46. Phosphatidylglycerol transport via ABC system (n-C12:0, periplasm)
   ATP [cytosol] + H2O [cytosol] + Phosphatidylglycerol (didodecanoyl, n-C12:0) [cytosol] -> ADP [cytosol] + H+ [cytosol] + Phosphate [cytosol] + Phosphatidylglycerol (didodecanoyl, n-C12:0) [periplasm]
   Genes: WP_028990590.1

47. Phosphatidylglycerol transport via ABC system (n-C14:0, periplasm)
   ATP [cytosol] + H2O [cytosol] + Phosphatidylglycerol (ditetradecanoyl, n-C14:0) [cytosol] -> ADP [cytosol] + H+ [cytosol] + Phosphate [cytosol] + Phosphatidylglycerol (ditetradecanoyl, n-C14:0) [periplasm]
   Genes: WP_028990590.1

48. Phosphatidylglycerol transport via ABC system (n-C14:1, periplasm)
   ATP [cytosol] + H2O [cytosol] + Phosphatidylglycerol (ditetradec-7-enoyl, n-C14:1) [cytosol] -> ADP [cytosol] + H+ [cytosol] + Phosphate [cytosol] + Phosphatidylglycerol (ditetradec-7-enoyl, n-C14:1) [periplasm]
   Genes: WP_028990590.1

49. Phosphatidylglycerol transport via ABC system (n-C16:0, periplasm)
   ATP [cytosol] + H2O [cytosol] + Phosphatidylglycerol (dihexadecanoyl, n-C16:0) [cytosol] -> ADP [cytosol] + H+ [cytosol] + Phosphate [cytosol] + Phosphatidylglycerol (dihexadecanoyl, n-C16:0) [periplasm]
   Genes: WP_028990590.1

50. Phosphatidylglycerol transport via ABC system (n-C16:1, periplasm)
   ATP [cytosol] + H2O [cytosol] + Phosphatidylglycerol (dihexadec-9-enoyl, n-C16:1) [cytosol] -> ADP [cytosol] + H+ [cytosol] + Phosphate [cytosol] + Phosphatidylglycerol (dihexadec-9-enoyl, n-C16:1) [periplasm]
   Genes: WP_028990590.1

51. Phosphatidylglycerol transport via ABC system (n-C18:0, periplasm)
   ATP [cytosol] + H2O [cytosol] + Phosphatidylglycerol (dioctadecanoyl, n-C18:0) [cytosol] -> ADP [cytosol] + H+ [cytosol] + Phosphate [cytosol] + Phosphatidylglycerol (dioctadecanoyl, n-C18:0) [periplasm]
   Genes: WP_028990590.1

52. Phosphatidylglycerol transport via ABC system (n-C18:1, periplasm)
   ATP [cytosol] + H2O [cytosol] + Phosphatidylglycerol (dioctadec-11-enoyl, n-C18:1) [cytosol] -> ADP [cytosol] + H+ [cytosol] + Phosphate [cytosol] + Phosphatidylglycerol (dioctadec-11-enoyl, n-C18:1) [periplasm]
   Genes: WP_028990590.1

53. Phosphatidylglycerophosphate transport via ABC system (n-C12:0, periplasm)
   ATP [cytosol] + H2O [cytosol] + Phosphatidylglycerophosphate (didodecanoyl, n-C12:0) [cytosol] -> ADP [cytosol] + H+ [cytosol] + Phosphate [cytosol] + Phosphatidylglycerophosphate (didodecanoyl, n-C12:0) [periplasm]
   Genes: WP_028990590.1

54. Phosphatidylglycerophosphate transport via ABC system (n-C14:0, periplasm)
   ATP [cytosol] + H2O [cytosol] + Phosphatidylglycerophosphate (ditetradecanoyl, n-C14:0) [cytosol] -> ADP [cytosol] + H+ [cytosol] + Phosphate [cytosol] + Phosphatidylglycerophosphate (ditetradecanoyl, n-C14:0) [periplasm]
   Genes: WP_028990590.1

55. Phosphatidylglycerophosphate transport via ABC system (n-C14:1, periplasm)
   ATP [cytosol] + H2O [cytosol] + Phosphatidylglycerophosphate (ditetradec-7-enoyl, n-C14:1) [cytosol] -> ADP [cytosol] + H+ [cytosol] + Phosphate [cytosol] + Phosphatidylglycerophosphate (ditetradec-7-enoyl, n-C14:1) [periplasm]
   Genes: WP_028990590.1

56. Phosphatidylglycerophosphate transport via ABC system (n-C16:0, periplasm)
   ATP [cytosol] + H2O [cytosol] + Phosphatidylglycerophosphate (dihexadecanoyl, n-C16:0) [cytosol] -> ADP [cytosol] + H+ [cytosol] + Phosphate [cytosol] + Phosphatidylglycerophosphate (dihexadecanoyl, n-C16:0) [periplasm]
   Genes: WP_028990590.1

57. Phosphatidylglycerophosphate transport via ABC system (n-C16:1, periplasm)
   ATP [cytosol] + H2O [cytosol] + Phosphatidylglycerophosphate (dihexadec-9-enoyl, n-C16:1) [cytosol] -> ADP [cytosol] + H+ [cytosol] + Phosphate [cytosol] + Phosphatidylglycerophosphate (dihexadec-9-enoyl, n-C16:1) [periplasm]
   Genes: WP_028990590.1

58. Phosphatidylglycerophosphate transport via ABC system (n-C18:0, periplasm)
   ATP [cytosol] + H2O [cytosol] + Phosphatidylglycerophosphate (dioctadecanoyl, n-C18:0) [cytosol] -> ADP [cytosol] + H+ [cytosol] + Phosphate [cytosol] + Phosphatidylglycerophosphate (dioctadecanoyl, n-C18:0) [periplasm]
   Genes: WP_028990590.1

59. Phosphatidylglycerophosphate transport via ABC system (n-C18:1, periplasm)
   ATP [cytosol] + H2O [cytosol] + Phosphatidylglycerophosphate (dioctadec-11-enoyl, n-C18:1) [cytosol] -> ADP [cytosol] + H+ [cytosol] + Phosphate [cytosol] + Phosphatidylglycerophosphate (dioctadec-11-enoyl, n-C18:1) [periplasm]
   Genes: WP_028990590.1

60. Protoheme transport via ABC system (periplasm), EC 3.6.3.41
   ATP [cytosol] + H2O [cytosol] + Protoheme [cytosol] -> ADP [cytosol] + H+ [cytosol] + Phosphate [cytosol] + Protoheme [periplasm]
   Genes: WP_028990268.1 and WP_028990269.1 and WP_028990270.1

61. L-phenylalanine reversible transport via proton symport (periplasm)
   H+ [periplasm] + L-Phenylalanine [periplasm] <-> H+ [cytosol] + L-Phenylalanine [cytosol]
   Genes: WP_028989430.1

62. Phosphate transport in via three Na+ symporter (periplasm)
   3 Sodium [periplasm] + Phosphate [periplasm] -> 3 Sodium [cytosol] + Phosphate [cytosol]

63. 3-phenylpropionate transport via proton symport, reversible (periplasm)
   H+ [periplasm] + Phenylpropanoate [periplasm] <-> H+ [cytosol] + Phenylpropanoate [cytosol]
   Genes: WP_051181082.1

64. L-Prolinylglycine (Pro-Gly) transport via ABC system (periplasm)
   ATP [cytosol] + H2O [cytosol] + L-Prolinylglycine [periplasm] -> ADP [cytosol] + H+ [cytosol] + Phosphate [cytosol] + L-Prolinylglycine [cytosol]
   Genes: (WP_028988841.1 and WP_028988842.1 and WP_028988843.1 and WP_028988925.1 and WP_081662539.1) or (WP_028988841.1 and WP_028988843.1 and WP_028988925.1 and WP_028990526.1 and WP_081662539.1)

65. Spermidine transport out via proton antiport (periplasm)
   Spermidine [cytosol] + H+ [periplasm] -> H+ [cytosol] + Spermidine [periplasm]
   Genes: WP_028990278.1

66. L-tyrosine reversible transport via proton symport (periplasm)
   H+ [periplasm] + L-Tyrosine [periplasm] <-> H+ [cytosol] + L-Tyrosine [cytosol]
   Genes: WP_028989430.1

67. Cadmium (Cd+2) transport out via proton antiport (periplasm)
   Cadmium [cytosol] + H+ [periplasm] + Potassium [periplasm] -> H+ [cytosol] + Potassium [cytosol] + Cadmium [periplasm]
   Genes: (WP_028990374.1 and WP_038018475.1 and WP_051181002.1 and WP_051181544.1) or (WP_028990374.1 and WP_051180946.1 and WP_051181002.1 and WP_051181544.1)

68. Ammonium transport out via K+ antiport (periplasm)
   Potassium [cytosol] + Ammonium [periplasm] -> Ammonium [cytosol] + Potassium [periplasm]
   Genes: WP_028990719.1

69. Cobalt transport out via proton antiporter (periplasm)
   Co2+ [cytosol] + H+ [periplasm] + Potassium [periplasm] -> H+ [cytosol] + Potassium [cytosol] + Co2+ [periplasm]
   Genes: (WP_028990374.1 and WP_038018475.1 and WP_051181002.1 and WP_051181544.1) or (WP_028990374.1 and WP_051180946.1 and WP_051181002.1 and WP_051181544.1)

70. Iron(II) transport out via antiport (periplasm)
   Fe2+ [cytosol] + H+ [periplasm] + Potassium [periplasm] -> H+ [cytosol] + Potassium [cytosol] + Fe2+ [periplasm]
   Genes: (WP_028990374.1 and WP_038018475.1 and WP_051181002.1 and WP_051181544.1) or (WP_028990374.1 and WP_051180946.1 and WP_051181002.1 and WP_051181544.1)

71. Iron (II) transport via ABC system (GTP) (periplasm)
   GTP [cytosol] + H2O [cytosol] + Fe2+ [periplasm] -> Fe2+ [cytosol] + GDP [cytosol] + H+ [cytosol] + Phosphate [cytosol]
   Genes: WP_028988658.1

72. Nickel transport out via antiport (periplasm)
   Nickel [cytosol] + H+ [periplasm] + Potassium [periplasm] -> H+ [cytosol] + Potassium [cytosol] + Nickel [periplasm]
   Genes: (WP_028990374.1 and WP_038018475.1 and WP_051181002.1 and WP_051181544.1) or (WP_028990374.1 and WP_051180946.1 and WP_051181002.1 and WP_051181544.1)

73. Zinc transport out via antiport (periplasm)
   Zinc [cytosol] + H+ [periplasm] + Potassium [periplasm] -> H+ [cytosol] + Potassium [cytosol] + Zinc [periplasm]
   Genes: (WP_028990374.1 and WP_038018475.1 and WP_051181002.1 and WP_051181544.1) or (WP_028990374.1 and WP_051180946.1 and WP_051181002.1 and WP_051181544.1)

74. D-arabinose transport via proton symport (periplasm)
   H+ [periplasm] + D Arabinose [periplasm] -> H+ [cytosol] + D Arabinose [cytosol]
   Genes: WP_028990640.1

75. D-arabinose transport via proton antiport (periplasm)
   H+ [periplasm] + D Arabinose [cytosol] -> H+ [cytosol] + D Arabinose [periplasm]

76. Indole transport via proton symport, irreversible (periplasm)
   H+ [cytosol] + Indole [cytosol] -> H+ [periplasm] + Indole [periplasm]
   Genes: WP_028989872.1 or (WP_028988699.1 and WP_028989871.1) or (WP_028989871.1 and WP_028989872.1) or (WP_028989305.1 and WP_028989871.1 and WP_028989872.1)

77. Indole transport via proton symport, reversible (periplasm)
   H+ [periplasm] + Indole [periplasm] <-> H+ [cytosol] + Indole [cytosol]

Genes: WP_028988841.1, WP_028988842.1, WP_028988843.1, WP_028988925.1, WP_081662539.1, WP_028990526.1, WP_028989834.1, WP_028989531.1, WP_051180714.1, WP_028990374.1, WP_038018475.1, WP_051181002.1, WP_051181544.1, WP_051180946.1, WP_028990640.1, WP_028988658.1, WP_051180751.1, WP_028989872.1, WP_028988699.1, WP_028989871.1, WP_028989305.1, WP_028990590.1, WP_028990719.1, WP_028989423.1, WP_028990268.1, WP_028990269.1, WP_028990270.1, WP_028989430.1, WP_051181082.1, WP_028990278.1